N(7)-methylguanine-tRNA biosynthesis in Pichia inconspicua

Class: tRNA modification. Proteins placed by automatic annotation (unreviewed entries).

Member: tRNA (guanine(46)-N(7))-methyltransferase (EC 2.1.1.33). Genes: TRM8 (CANINC_003191, A0A4T0WZE5)
  guanosine(46) in tRNA + S-adenosyl-L-methionine = N(7)-methylguanosine(46) in tRNA + S-adenosyl-L-homocysteine [RHEA:42708]
Other members. Genes: CANINC_004476 (A0A4T0WVI9)
